L-alanine degradation via dehydrogenase pathway in Aneurinibacillus soli

Class: Amino-acid degradation. Proteins placed by automatic annotation (unreviewed entries).

Sub-pathway: NH(3) and pyruvate from L-alanine
Step 1 of 1: alanine dehydrogenase (EC 1.4.1.1). Genes: ald (CB4_00825, A0A0U5AS75)
  L-alanine + NAD(+) + H2O = pyruvate + NH4(+) + NADH + H(+) [RHEA:18405]
